MapMan bin: Protein homeostasis > protein quality control > cytosolic  Hsp70 chaperone system > co-chaperone (Hsp40)
Species: Carica papaya
Database: MapMan bin assignment (PLAZA 5.0)
Identifier: 19.1.5.2
Parent bin: Protein homeostasis > protein quality control > cytosolic  Hsp70 chaperone system

Genes assigned to this bin (11):
- Cpa.g.c44794
- Cpa.g.sc103.25
- Cpa.g.sc11.135
- Cpa.g.sc26.75
- Cpa.g.sc27.4
- Cpa.g.sc33.132
- Cpa.g.sc36.85
- Cpa.g.sc5.287
- Cpa.g.sc753.1
- Cpa.g.sc83.94
- Cpa.g.sc91.10
